# Base excision repair - Labrenzia sp. THAF35
KEGG pathway labt03410
Organism: Labrenzia sp. THAF35 (Prokaryotes > Bacteria > Alphaproteobacteria > Labrenzia)
The steps and any description are KEGG's general ones. This genome's genes are matched to them by orthology.
Class: Genetic Information Processing > Replication and repair

## Genes
* nth (FIU93_05830): Endonuclease III [K10773; EC 3.2.2.-, 4.2.99.18]
* mutY (FIU93_00480): A/G-specific adenine glycosylase [K03575; EC 3.2.2.31]
* mutM (FIU93_04075): Formamidopyrimidine-DNA glycosylase [K10563; EC 3.2.2.23, 4.2.99.18]
* alkA (FIU93_07690): DNA-3-methyladenine glycosylase [K01247; EC 3.2.2.21]
* tag (FIU93_01075): DNA-3-methyladenine glycosylase 1 [K01246; EC 3.2.2.20]
* FIU93_00370: Uracil DNA glycosylase superfamily protein [K21929; EC 3.2.2.27]
* FIU93_24765: Uracil DNA glycosylase superfamily protein [K21929; EC 3.2.2.27]
* xthA1 (FIU93_08360): Exodeoxyribonuclease III [K01142; EC 3.1.11.2]
* xthA2 (FIU93_20910): Exodeoxyribonuclease III [K01142; EC 3.1.11.2]
* polA (FIU93_05505): DNA polymerase I [K02335; EC 2.7.7.7]
* recJ (FIU93_22075): Single-stranded-DNA-specific exonuclease RecJ [K07462; EC 3.1.-.-]
* ligA (FIU93_14900): DNA ligase [K01972; EC 6.5.1.2]
